A KEGG organism pathway
Organism: Clostridium neonatale (Prokaryotes > Bacteria > Clostridia > Clostridium)
The steps and any description are KEGG's general ones. This genome's genes are matched to them by orthology.

Genes:
* exoA (CNEO_2993): Exodeoxyribonuclease III [K01142; EC 3.1.11.2]
* nfo (CNEO_1232): Endonuclease 4 [K01151; EC 3.1.21.2]
* ligA (CNEO_0462): DNA ligase [K01972; EC 6.5.1.2]
* ung (CNEO_4483): Uracil-DNA glycosylase [K03648; EC 3.2.2.27]
* aag (CNEO_0119): Putative 3-methyladenine DNA glycosylase [K03652; EC 3.2.2.21]
* CNEO_0443: Putative DNA glycosylase [K03660; EC 3.2.2.-, 4.2.99.18]
* recJ (CNEO_3897): single-stranded-DNA-specific exonuclease [K07462; EC 3.1.-.-]
* nth (CNEO_1013): endonuclease III [K10773; EC 3.2.2.-, 4.2.99.18]

This pathway is Base excision repair - Clostridium neonatale.
KEGG pathway cnn03410
Class: Genetic Information Processing > Replication and repair
